Pentose phosphate pathway in Candidatus Blochmanniella pennsylvanica str. BPEN

Class: Carbohydrate degradation. Proteins placed by automatic annotation (unreviewed entries).

Sub-pathway: D-ribulose 5-phosphate from D-glucose 6-phosphate (oxidative stage)
Step 1 of 3: glucose-6-phosphate dehydrogenase (NADP(+)) (EC 1.1.1.49); glucose-6-phosphate dehydrogenase [NAD(P)(+)] (EC 1.1.1.363). Genes: zwf (BPEN_464, Q492L4)
  D-glucose 6-phosphate + NADP(+) = 6-phospho-D-glucono-1,5-lactone + NADPH + H(+) [RHEA:15841]
Step 3 of 3: phosphogluconate dehydrogenase (NADP(+)-dependent, decarboxylating) (EC 1.1.1.44). Genes: gnd (BPEN_485, Q492J9)
  6-phospho-D-gluconate + NADP(+) = D-ribulose 5-phosphate + CO2 + NADPH [RHEA:10116]

Not placed at a step:
Other members. Genes: talA (BPEN_532, Q492F9)
